A KEGG organism pathway
Organism: Macaca fascicularis (crab-eating macaque) (Eukaryotes > Animals > Mammals > Primates)
Genes are placed on KEGG's reference pathway by orthology. The organism may not use every step.

Interactions and regulation (reference wiring, genes placed by orthology):
* IRAK4 binds MYD88 and IRAK1.
* IRAK1 phosphorylates NFKBIA.
* NFKBIA binds REL.
* BTRC/FBXW11 activates NFKBIA by ubiquitination.
* DUOX2/DUOX1 activates Hydrogen peroxide.
* MAP3K4 activates MAP2K3 by phosphorylation.
* MAP2K3 activates MAPK12 group (MAPK12, MAPK13, MAPK14, MAPK11) by phosphorylation.
* MAPK12 group activates ATF2 by phosphorylation.
* UBE2D3 group (UBE2D3, UBE2D4, UBE2D1, UBE2D2, 102122430 [UBE2D]) binds UBE2V2/UBE2V1/107128506 [UBE2V] and BIRC3/BIRC2.
* UBE2V2/UBE2V1/107128506 [UBE2V] binds UBE2N group (UBE2N, 102120666 [UBE2N], 102124821 [UBE2N], 102125991 [UBE2N], 102126668 [UBE2N], 102136325 [UBE2N]).
* BIRC3/BIRC2 binds UBE2N group.
* BIRC3/BIRC2 binds CASP8 (ubiquitination).
* CASP8 binds FADD.
* MAP3K7 activates MAP2K7 by phosphorylation.
* MAP3K7 binds TAB2.
* MAP2K7 activates MAPK9/MAPK10/MAPK8 by phosphorylation.
* IKBKB activates NFKB1 by phosphorylation.
* FAF1 inhibits NFKB1.

Genes:
* PGLYRP1 (102117154): peptidoglycan recognition protein [K01446]
* PGLYRP4 (102122819): peptidoglycan recognition protein [K01446]
* PGLYRP3 (102123448): peptidoglycan recognition protein [K01446]
* PGLYRP2 (102129288): peptidoglycan recognition protein [K01446]
* FADD (101866285): FAS-associated death domain protein [K02373]
* NFKB1 (102138273): nuclear factor NF-kappa-B p105 subunit isoform X3 [K02580]
* BTRC (102136827): F-box/WD repeat-containing protein 1A isoform X3 [K03362]
* FBXW11 (102143687): F-box/WD repeat-containing protein 11 isoform X1 [K03362]
* CASP8 (101865354): caspase-8 isoform X3 [K04398; EC 3.4.22.61]
* TAB2 (101865975): TGF-beta-activated kinase 1 and MAP3K7-binding protein 2 [K04404]
* MAP3K7 (102140498): mitogen-activated protein kinase kinase kinase 7 isoform X1 [K04427; EC 2.7.11.25]
* MAP3K4 (101865276): mitogen-activated protein kinase kinase kinase 4 isoform X1 [K04428; EC 2.7.11.25]
* MAP2K7 (102126975): dual specificity mitogen-activated protein kinase kinase 7 isoform X2 [K04431; EC 2.7.12.2]
* MAP2K3 (102116823): dual specificity mitogen-activated protein kinase kinase 3 isoform X1 [K04432; EC 2.7.12.2]
* MAPK9 (102118497): mitogen-activated protein kinase 9 isoform X1 [K04440; EC 2.7.11.24]
* MAPK10 (102121272): mitogen-activated protein kinase 10 isoform X1 [K04440; EC 2.7.11.24]
* MAPK8 (102126339): mitogen-activated protein kinase 8 isoform X2 [K04440; EC 2.7.11.24]
* MAPK12 (101867305): mitogen-activated protein kinase 12 isoform X1 [K04441; EC 2.7.11.24]
* MAPK13 (101867352): mitogen-activated protein kinase 13 isoform X2 [K04441; EC 2.7.11.24]
* MAPK14 (101926770): mitogen-activated protein kinase 14 isoform X3 [K04441; EC 2.7.11.24]
* MAPK11 (102134421): mitogen-activated protein kinase 11 isoform X1 [K04441; EC 2.7.11.24]
* JUN (102126446): transcription factor Jun [K04448]
* ATF2 (101925838): cyclic AMP-dependent transcription factor ATF-2 isoform X1 [K04450]
* MYD88 (101866832): myeloid differentiation primary response protein MyD88 isoform X1 [K04729]
* IRAK1 (102134829): interleukin-1 receptor-associated kinase 1 isoform X1 [K04730; EC 2.7.11.1]
* IRAK4 (102140231): interleukin-1 receptor-associated kinase 4 isoform X1 [K04733; EC 2.7.11.1]
* NFKBIA (101867458): NF-kappa-B inhibitor alpha [K04734]
* UBE2D3 (101867266): ubiquitin-conjugating enzyme E2 D3 isoform X1 [K06689; EC 2.3.2.23]
* 102122430: ubiquitin-conjugating enzyme E2 D2-like [K06689; EC 2.3.2.23]
* UBE2D4 (102133514): ubiquitin-conjugating enzyme E2 D4 isoform X1 [K06689; EC 2.3.2.23]
* UBE2D1 (102140595): ubiquitin-conjugating enzyme E2 D1 [K06689; EC 2.3.2.23]
* UBE2D2 (102142639): ubiquitin-conjugating enzyme E2 D2 isoform X2 [K06689; EC 2.3.2.23]
* IKBKB (102146604): inhibitor of nuclear factor kappa-B kinase subunit beta isoform X1 [K07209; EC 2.7.11.10]
* REL (102116653): proto-oncogene C-Rel isoform X3 [K09254]
* ANK2 (101865310): ankyrin-2 [K09255]
* UBE2N (101866684): ubiquitin-conjugating enzyme E2 N [K10580; EC 2.3.2.23]
* 102120666: ubiquitin-conjugating enzyme E2 N-like [K10580; EC 2.3.2.23]
* 102124821: ubiquitin-conjugating enzyme E2 N-like [K10580; EC 2.3.2.23]
* 102125991: ubiquitin-conjugating enzyme E2 N-like [K10580; EC 2.3.2.23]
* 102126668: ubiquitin-conjugating enzyme E2 N-like [K10580; EC 2.3.2.23]
* 102136325: ubiquitin-conjugating enzyme E2 N-like [K10580; EC 2.3.2.23]
* UBE2V2 (101866470): ubiquitin-conjugating enzyme E2 variant [K10704]
* UBE2V1 (102127859): ubiquitin-conjugating enzyme E2 variant [K10704]
* 107128506: ubiquitin-conjugating enzyme E2 variant [K10704]
* DUOX2 (102131806): dual oxidase 2 [K13411; EC 1.6.3.1, 1.11.1.-]
* DUOX1 (102133834): dual oxidase 1 isoform X2 [K13411; EC 1.6.3.1, 1.11.1.-]
* BIRC3 (102137780): baculoviral IAP repeat-containing protein 3 [K16060]
* BIRC2 (102138168): baculoviral IAP repeat-containing protein 2 isoform X5 [K16060]
* FAF1 (102135236): FAS-associated factor 1 [K20703]

This pathway is Toll and Imd signaling pathway - Macaca fascicularis (crab-eating macaque).
KEGG pathway mcf04624
Class: Organismal Systems > Immune system

Insects, such as Drosophila, have evolved complex mechanisms to combat microbial infection. TOLL and IMD pathways are responsible for the immune response that functions through the production of antimicrobial peptides (AMPs). The TOLL pathway mainly detects fungi, Gram-positive bacteria and virulence factors (proteases et al.). Activation of the TOLL pathway results in degradation of Cactus and localization of Dorsal and Dif to the nucleus. On the other hand, the IMD pathway responses to Gram-negative bacteria and leads to the activation of Relish. Dorsal, Dif and Relish induce the transcriptional up-regulation of AMPs in the nucleus.
